L-arginine degradation via AST pathway in Zooshikella ganghwensis

Class: Amino-acid degradation. Proteins placed by automatic annotation (unreviewed entries).

Sub-pathway: L-glutamate and succinate from L-arginine
Step 2 of 5: N-succinylarginine dihydrolase (EC 3.5.3.23). Genes: astB (B9G39_14655, A0A4P9VQC9)
  N(2)-succinyl-L-arginine + 2 H2O + 2 H(+) = N(2)-succinyl-L-ornithine + 2 NH4(+) + CO2 [RHEA:19533]
